# Bladder cancer - Cervus canadensis (wapiti)
KEGG pathway ccad05219
Organism: Cervus canadensis (wapiti) (Eukaryotes > Animals > Mammals > Artiodactyla)
The steps and any description are KEGG's general ones. This genome's genes are matched to them by orthology.
Class: Human Diseases > Cancer: specific types

[Interactions and regulation (reference wiring, genes placed by orthology)]
* HRAS activates BRAF/RAF1/ARAF.
* BRAF/RAF1/ARAF activates MAP2K1 group (MAP2K1, 122440231 [MAP2K2], 122440910 [MAP2K2], 122446062 [MAP2K2]) by phosphorylation.
* MAP2K1 group activates MAPK3/MAPK1/122447261 [ERK] by phosphorylation.
* MAPK3/MAPK1/122447261 [ERK] activates RPS6KA5 by phosphorylation.
* FGFR3/122442295 [FGFR3] acts indirectly on HRAS group (HRAS, KRAS, NRAS, 122446047 [KRAS]).
* HRAS group activates BRAF/RAF1/ARAF.
* RASSF1 has lost its interaction with HRAS group.
* DAPK1/DAPK3/DAPK2 has lost its interaction with MAPK3/MAPK1/122447261 [ERK].
* 122452871 [CDKN2A] has lost its interaction with 122427080 [MDM2].
* 122427080 [MDM2] inhibits TP53.
* CDKN1A has lost its interaction with the complex of CDK4 + CCND1.
* The complex of CDK4 + CCND1 phosphorylates RB1.
* 122452871 [CDKN2A] has lost its interaction with the complex of CDK4 + CCND1.
* E2F1/E2F2/E2F3 dissociates from RB1.
* EGF activates EGFR.

[Genes]
* 122449754: interstitial collagenase-like [K01388; EC 3.4.24.7]
* 122450309: LOW QUALITY PROTEIN: interstitial collagenase-like [K01388; EC 3.4.24.7]
* MMP2 (122420084): 72 kDa type IV collagenase [K01398; EC 3.4.24.24]
* MMP9 (122448603): matrix metalloproteinase-9 [K01403; EC 3.4.24.35]
* CDK4 (122427215): cyclin-dependent kinase 4 [K02089; EC 2.7.11.22]
* HRAS (122430591): GTPase HRas isoform X1 [K02833]
* EGF (122422171): LOW QUALITY PROTEIN: pro-epidermal growth factor [K04357]
* EGFR (122424243): epidermal growth factor receptor [K04361; EC 2.7.10.1]
* BRAF (122438725): serine/threonine-protein kinase B-raf isoform X1 [K04365; EC 2.7.11.1]
* RAF1 (122425059): RAF proto-oncogene serine/threonine-protein kinase isoform X1 [K04366; EC 2.7.11.1]
* MAP2K1 (122443062): dual specificity mitogen-activated protein kinase kinase 1 isoform X1 [K04368; EC 2.7.12.2]
* 122440231: dual specificity mitogen-activated protein kinase kinase 2-like [K04369; EC 2.7.12.2]
* 122440910: dual specificity mitogen-activated protein kinase kinase 2-like [K04369; EC 2.7.12.2]
* 122446062: LOW QUALITY PROTEIN: dual specificity mitogen-activated protein kinase kinase 2-like [K04369; EC 2.7.12.2]
* MAPK3 (122433033): mitogen-activated protein kinase 3 [K04371; EC 2.7.11.24]
* 122447261: mitogen-activated protein kinase 1-like [K04371; EC 2.7.11.24]
* MAPK1 (122455309): mitogen-activated protein kinase 1 [K04371; EC 2.7.11.24]
* MYC (122451212): myc proto-oncogene protein [K04377]
* RPS6KA5 (122443960): ribosomal protein S6 kinase alpha-5 isoform X1 [K04445; EC 2.7.11.1]
* TP53 (122445826): cellular tumor antigen P53 [K04451]
* CCND1 (122430666): G1/S-specific cyclin-D1 isoform X1 [K04503]
* FGFR3 (122428025): fibroblast growth factor receptor 3 isoform X1 [K05094; EC 2.7.10.1]
* 122442295: LOW QUALITY PROTEIN: fibroblast growth factor receptor 3-like [K05094; EC 2.7.10.1]
* VEGFA (122429439): vascular endothelial growth factor A isoform X1 [K05448]
* CDH1 (122421517): cadherin-1 isoform X1 [K05689]
* SRC (122448145): proto-oncogene tyrosine-protein kinase Src [K05704; EC 2.7.10.2]
* RB1 (122447603): retinoblastoma-associated protein isoform X1 [K06618]
* E2F3 (122429389): transcription factor E2F3 isoform X1 [K06620]
* 122452871: cyclin-dependent kinase inhibitor 2A [K06621]
* CDKN1A (122429747): cyclin-dependent kinase inhibitor 1 [K06625]
* 122427080: E3 ubiquitin-protein ligase Mdm2 isoform X1 [K06643; EC 2.3.2.27]
* KRAS (122423876): GTPase KRas isoform X1 [K07827]
* 122446047: GTPase KRas [K07827]
* NRAS (122435924): GTPase NRas [K07828]
* HBEGF (122439834): proheparin-binding EGF-like growth factor [K08523]
* DAPK1 (122431817): death-associated protein kinase 1 isoform X1 [K08803; EC 2.7.11.1]
* DAPK3 (122440230): death-associated protein kinase 3 [K08803; EC 2.7.11.1]
* DAPK2 (122443503): death-associated protein kinase 2 isoform X1 [K08803; EC 2.7.11.1]
* ARAF (122434589): serine/threonine-protein kinase A-Raf isoform X1 [K08845; EC 2.7.11.1]
* E2F2 (122426579): transcription factor E2F2 [K09389]
* RASSF1 (122425098): ras association domain-containing protein 1 isoform X1 [K09850]
* CXCL8 (122428451): interleukin-8 [K10030]
* 122428482: C-X-C motif chemokine 15-like isoform X1 [K10030]
* THBS1 (122443364): thrombospondin-1 isoform X1 [K16857]
* E2F1 (122448331): transcription factor E2F1 [K17454]
* UPK3A (122423694): uroplakin-3a [K19520]
